TRNA-queuosine biosynthesis in Rodentibacter genomosp. 1

Class: tRNA modification. Proteins placed by automatic annotation (unreviewed entries).

Member: preQ1 synthase (EC 1.7.1.13). Genes: queF (BKK54_00850, A0A1V3J9I1)
  7-aminomethyl-7-carbaguanine + 2 NADP(+) = 7-cyano-7-carbaguanine + 2 NADPH + 3 H(+) [RHEA:13409]
Member: tRNA-guanosine(34) preQ1 transglycosylase (EC 2.4.2.29). Genes: tgt (BKK54_09760, A0A1V3J380)
  7-aminomethyl-7-carbaguanine + guanosine(34) in tRNA = 7-aminomethyl-7-carbaguanosine(34) in tRNA + guanine [RHEA:24104]
Member: S-adenosylmethionine:tRNA ribosyltransferase-isomerase (EC 2.4.99.17). Genes: queA (BKK54_09755, A0A1V3J3A0)
  7-aminomethyl-7-carbaguanosine(34) in tRNA + S-adenosyl-L-methionine = epoxyqueuosine(34) in tRNA + adenine + L-methionine + 2 H(+) [RHEA:32155]
Member: epoxyqueuosine reductase (EC 1.17.99.6). Genes: queH (BKK54_07235, A0A1V3J493)
  epoxyqueuosine(34) in tRNA + AH2 = queuosine(34) in tRNA + A + H2O [RHEA:32159]
